Phosphatidylethanolamine biosynthesis in Aspergillus tubingensis CBS 134.48

Class: Phospholipid metabolism. Proteins placed by automatic annotation (unreviewed entries).

Sub-pathway: phosphatidylethanolamine from CDP-diacylglycerol
Step 1 of 2: CDP-diacylglycerol--serine O-phosphatidyltransferase (EC 2.7.8.8). Genes: ASPTUDRAFT_479467 (A0A1L9NBG0)
  a CDP-1,2-diacyl-sn-glycerol + L-serine = a 1,2-diacyl-sn-glycero-3-phospho-L-serine + CMP + H(+) [RHEA:16913]
Step 2 of 2: phosphatidylserine decarboxylase (EC 4.1.1.65). Genes: PSD1 (ASPTUDRAFT_40931, A0A1L9N6X2), PSD2 (ASPTUDRAFT_51028, A0A1L9NG25)
  a 1,2-diacyl-sn-glycero-3-phospho-L-serine + H(+) = a 1,2-diacyl-sn-glycero-3-phosphoethanolamine + CO2 [RHEA:20828]

Not placed at a step:
Other members. Genes: ASPTUDRAFT_128492 (A0A1L9MX45), ASPTUDRAFT_80821 (A0A1L9NEG6)
